# Viral life cycle - HIV-1 - Pseudomonas vanderleydeniana
KEGG pathway pvw03250
Organism: Pseudomonas vanderleydeniana (Prokaryotes > Bacteria > other Gammaproteobacteria > Pseudomonas)
The steps and any description are KEGG's general ones. This genome's genes are matched to them by orthology.
Class: Genetic Information Processing > Information processing in viruses

## Genes
HU752_008680: peptidylprolyl isomerase [K03767; EC 5.2.1.8]
